Membrane Metabolism in Rhodoferax fermentans JCM 7819
Subsystem of EMBL GEMs Rhodoferax fermentans JCM 7819, a genome-scale metabolic model of Rhodoferax fermentans JCM 7819. It holds 9 reactions and 1 gene.
The model file names no subsystems; reactions are grouped by the subsystem or pathway that their identifiers have in BiGG, VMH, KEGG or MetaCyc, so a group may be only a fragment of its pathway.

1. FASm220
   3 H+ + (S)-Methylmalonyl-CoA + 2 NADPH + Arachidic acid -> CO2 + CoA + H2O + 2 NADP+ + Methyl behenic acid  (cytosol)
   Genes: WP_078364822.1

2. FASm240
   3 H+ + (S)-Methylmalonyl-CoA + 2 NADPH + Methyl behenic acid -> CO2 + CoA + H2O + 2 NADP+ + Dimethyl lignoceric acid  (cytosol)
   Genes: WP_078364822.1

3. FASm260
   3 H+ + (S)-Methylmalonyl-CoA + 2 NADPH + Dimethyl lignoceric acid -> CO2 + CoA + H2O + 2 NADP+ + Tri-methyl hexacosanoate  (cytosol)
   Genes: WP_078364822.1

4. FASm280
   3 H+ + (S)-Methylmalonyl-CoA + 2 NADPH + Tri-methyl hexacosanoate -> CO2 + CoA + H2O + 2 NADP+ + Tetra-methyl octacosanoate  (cytosol)
   Genes: WP_078364822.1

5. PDIMAS
   2 H+ + 2 Tetra-methyl octacosanoate + Phthiocerol A -> 2 H2O + Phthiocerol dimycocerosate A (Mtb)  (cytosol)

6. PREPTHS
   14 H+ + 2 Malonyl-CoA + 2 (S)-Methylmalonyl-CoA + 10 NADPH + Eicosanoyl-ACP (n-C20:0) -> 2 CO2 + 4 CoA + 5 H2O + 10 NADP+ + Phthiocerol precursor bound ACP  (cytosol)

7. PREPHACPH
   H2O + Phthiocerol precursor bound ACP -> Acyl carrier protein + H+ + Phthiocerol precursor  (cytosol)

8. PHTHDLS
   H+ + Phthiocerol precursor -> CO2 + Phthiodolone  (cytosol)

9. PHTHS
   S-Adenosyl-L-methionine + NADPH + Phthiodolone -> S-Adenosyl-L-homocysteine + NADP+ + Phthiocerol A  (cytosol)